L-proline biosynthesis in Christiangramia salexigens

Class: Amino-acid biosynthesis. Proteins placed by automatic annotation (unreviewed entries).

Sub-pathway: L-glutamate 5-semialdehyde from L-glutamate
Step 1 of 2: glutamate 5-kinase (EC 2.7.2.11). Genes: proB (LPB144_02290, A0A1L3J2F1)
  L-glutamate + ATP = L-glutamyl 5-phosphate + ADP [RHEA:14877]
Step 2 of 2: glutamate-5-semialdehyde dehydrogenase (EC 1.2.1.41). Genes: proA (LPB144_02285, A0A1L3J2G2)
  L-glutamate 5-semialdehyde + phosphate + NADP(+) = L-glutamyl 5-phosphate + NADPH + H(+) [RHEA:19541]

Sub-pathway: L-proline from L-glutamate 5-semialdehyde
Step 1 of 1: pyrroline-5-carboxylate reductase (EC 1.5.1.2). Genes: proC (LPB144_01750, A0A1L3J263), proC (LPB144_02295, A0A1L3J2H1)
  L-proline + NAD(+) = (S)-1-pyrroline-5-carboxylate + NADH + 2 H(+) [RHEA:14105]
  L-proline + NADP(+) = (S)-1-pyrroline-5-carboxylate + NADPH + 2 H(+) [RHEA:14109]

Not placed at a step:
Other members. Genes: LPB144_02620 (A0A1L3J2M0)
